# Oxidative phosphorylation - Pseudomyxococcus flavus
KEGG pathway pfly00190
Organism: Pseudomyxococcus flavus (Prokaryotes > Bacteria > Myxococcota > Pseudomyxococcus)
Genes are placed on KEGG's reference pathway by orthology. The organism may not use every step.
Only part of this genome's gene assignments is listed here.
Class: Metabolism > Energy metabolism

Reactions:
  Succinate + Quinone => Fumarate + Hydroquinone. Quinone + Succinate <=> Hydroquinone + Fumarate (R02164, EC 1.3.5.1). Catalysed by succinate dehydrogenase flavoprotein subunit: sdhA (VZL07_33255); succinate dehydrogenase iron-sulfur subunit: sdhB (VZL07_33260).
  Ubiquinone + NADH + H+ => Ubiquinol + NAD+. Ubiquinone + NADH + H+ + 4 H+ <=> Ubiquinol + NAD+ + 4 H+ (R11945, EC 7.1.1.2). Catalysed by NADH-quinone oxidoreductase subunit D: nuoD (VZL07_28490); NADH-quinone oxidoreductase subunit F: nuoF (VZL07_19710); NADH-quinone oxidoreductase subunit K: nuoK (VZL07_19700); NADH-quinone oxidoreductase subunit L: nuoL (VZL07_19695); NADH-quinone oxidoreductase subunit N: VZL07_19685.

Other genes on the map:
  ppk1 (VZL07_14620): polyphosphate kinase [K00937; EC 2.7.4.1]
  atpB (VZL07_16415): F-type H+-transporting ATPase subunit a [K02108]
  atpF (VZL07_16425): F-type H+-transporting ATPase subunit b [K02109]
  atpA (VZL07_11950): F-type H+/Na+-transporting ATPase subunit alpha [K02111; EC 7.1.2.2, 7.2.2.1]
  atpD (VZL07_11385): F-type H+/Na+-transporting ATPase subunit beta [K02112; EC 7.1.2.2, 7.2.2.1]
  atpH (VZL07_11940): F-type H+-transporting ATPase subunit delta [K02113]
  VZL07_11375: F0F1 ATP synthase subunit epsilon [K02114]
  atpG (VZL07_11395): F-type H+-transporting ATPase subunit gamma [K02115]
  cyoE (VZL07_03130): heme o synthase [K02257; EC 2.5.1.141]
  ctaD (VZL07_06890): cytochrome c oxidase subunit I [K02274; EC 7.1.1.9]
  coxB (VZL07_06885): cytochrome c oxidase subunit II [K02275; EC 7.1.1.9]
  coxB (VZL07_37155): cytochrome c oxidase subunit II [K02275; EC 7.1.1.9]

Modules complete in this genome:
  NADH:quinone oxidoreductase, prokaryotes (M00144)
  Cytochrome c oxidase, prokaryotes (M00155)
  F-type ATPase, prokaryotes and chloroplasts (M00157)
